L-arginine degradation via ADI pathway in Streptomyces gardneri

Class: Amino-acid degradation. Proteins placed by automatic annotation (unreviewed entries).

Sub-pathway: carbamoyl phosphate from L-arginine
Step 1 of 2: arginine deiminase (EC 3.5.3.6). Genes: arcA_1 (SGA01_17900, A0A4Y3REU7), arcA_2 (SGA01_18240, A0A4Y3RFS8)
  L-arginine + H2O = L-citrulline + NH4(+) [RHEA:19597]
